Organism: Phyllostachys edulis
Source: MapMan bin assignment (PLAZA 5.0)

Genes assigned to this bin (3):
- PH02Gene27690
- PH02Gene19039
- PH02Gene00668

MapMan bin: Amino acid metabolism > biosynthesis > shikimate family > shikimate pathway > 3-dehydroquinate dehydratase and shikimate dehydrogenase
Identifier: 4.1.5.1.3
Parent bin: Amino acid metabolism > biosynthesis > shikimate family > shikimate pathway
